A KEGG organism pathway
Organism: Acinetobacter johnsonii (Prokaryotes > Bacteria > other Gammaproteobacteria > Acinetobacter)
The steps and any description are KEGG's general ones. This genome's genes are matched to them by orthology.

[Reactions]
* UDP-glucose <=> UDP-glucuronate. UDP-glucose + H2O + 2 NAD+ <=> UDP-glucuronate + 2 NADH + 2 H+ (R00286, EC 1.1.1.22). Catalysed by UDPglucose 6-dehydrogenase: RZ95_02765, RZ95_16550.
* D-Glucose 1-phosphate => UDP-glucose. UTP + D-Glucose 1-phosphate <=> Diphosphate + UDP-glucose (R00289, EC 2.7.7.9). Catalysed by UTP--glucose-1-phosphate uridylyltransferase: RZ95_16555.
* D-Ribulose 5-phosphate <=> D-Xylulose 5-phosphate (R01529, EC 5.1.3.1). Catalysed by ribulose-phosphate 3-epimerase: RZ95_13595.

Name of this pathway: Pentose and glucuronate interconversions - Acinetobacter johnsonii
KEGG pathway ajo00040
Class: Metabolism > Carbohydrate metabolism
